MapMan bin: Cellular respiration > tricarboxylic acid cycle > isocitrate dehydrogenase heterodimer > regulatory component
Species: Coffea canephora
Database: MapMan bin assignment (PLAZA 5.0)
Identifier: 2.3.3.2
Parent bin: Cellular respiration > tricarboxylic acid cycle > isocitrate dehydrogenase heterodimer

Genes assigned to this bin (1):
- Cc09_g10650
